AMP biosynthesis via salvage pathway in Paramicrobacterium agarici

Class: Purine metabolism. Proteins placed by automatic annotation (unreviewed entries).

Sub-pathway: AMP from ADP
Step 1 of 1: adenylate kinase (EC 2.7.4.3). Genes: adk (ATJ78_3112, A0A2A9DZK7)
  AMP + ATP = 2 ADP [RHEA:12973]

Sub-pathway: AMP from adenine
Step 1 of 1: adenine phosphoribosyltransferase (EC 2.4.2.7). Genes: apt (ATJ78_1951, A0A2A9DXA6)
  AMP + diphosphate = 5-phospho-alpha-D-ribose 1-diphosphate + adenine [RHEA:16609]
